Regulon: Bv8_182210_zdgz targets (part 1 of 2)
Species: Beta vulgaris
Database: PlantRegMap
Method: promoter scan with the factor's binding motif, no further support

Genes with the motif in their promoter (2212):
Bv1_000660_mpuq Bv1_001200_oroi Bv1_001330_mfwa Bv1_001530_ewdr Bv1_001550_ptqf Bv1_002201z6 Bv1_003110_ouma Bv1_003140_sdgn Bv1_003800_fwih Bv1_004150_qicq Bv1_004340_twtp Bv1_004630_ttyz Bv1_005470_fkzq Bv1_005660_fmrp Bv1_005730_mytr Bv1_006030_nekk Bv1_006270_xxie Bv1_006310_qmia Bv1_006330_dnji Bv1_006990_neip Bv1_007180_tpth Bv1_007641z26 Bv1_008100_mrsx Bv1_008120_hsxz Bv1_008130_jjjx
Bv1_008190_ieoz Bv1_008580_xfzg Bv1_009110_czsg Bv1_009570_snro Bv1_009610_srpg Bv1_009660_ixnc Bv1_009730_jmjd Bv1_009750_qksw Bv1_010270_waer Bv1_010661z61 Bv1_011120_uwzm Bv1_011570_dmja Bv1_011580_mkwp Bv1_011620_nxoz Bv1_011630_mwgz Bv1_011670_nwdc Bv1_011860_qkpi Bv1_011990_zmku Bv1_012000_nozq Bv1_012310_qonh Bv1_012341z108 Bv1_012490_rxmf Bv1_012791z128 Bv1_012970_ydig Bv1_013151z153
Bv1_013280_xarj Bv1_013461z165 Bv1_013461z166 Bv1_013510_eycp Bv1_013980_fgzg Bv1_014351z210 Bv1_014501z218 Bv1_014560_maum Bv1_014860_zcyp Bv1_014980_kgiz Bv1_015090_kadq Bv1_015400_itay Bv1_015460_gwcp Bv1_015530_npcq Bv1_016080_jghi Bv1_016081z231 Bv1_016680_ryfa Bv1_017300_zyop Bv1_017410_jspe Bv1_017750_aezd Bv1_017900_pyjp Bv1_018120_cdad Bv1_018950_skch Bv1_019160_aqcf Bv1_020230_ssoy
Bv1_020350_jdhh Bv1_020631z256 Bv1_020820_hfrm Bv1_021030_tfdc Bv1_021060_naid Bv1_021341z276 Bv1_021681z284 Bv1_021770_sdpm Bv1_022240_qhaw Bv1_022430_pswc Bv1_022470_xcou Bv1_022610_fnkg Bv1_022780_kfqc Bv2_023830_rmwg Bv2_023840_ysyc Bv2_023870_zuis Bv2_024670_tofd Bv2_024810_fijm Bv2_025050_psno Bv2_025120_nfyw Bv2_025190_fddj Bv2_025220_duts Bv2_025480_npea Bv2_025821z331 Bv2_026070_ahji
Bv2_026360_thut Bv2_026730_wmqf Bv2_026810_hfxx Bv2_026820_qkgn Bv2_026840_jycs Bv2_027060_ykxn Bv2_027320_huue Bv2_027700_pagx Bv2_027840_oqrd Bv2_027920_gfoe Bv2_028350_oryw Bv2_028550_emga Bv2_028930_imgt Bv2_029060_xcko Bv2_029070_agiz Bv2_030000_exar Bv2_030450_ocqz Bv2_031050_ksmi Bv2_031160_fxkg Bv2_031260_nhju Bv2_031830_jdrx Bv2_032181z361 Bv2_032910_fdft Bv2_034340_zane Bv2_034700_knks
Bv2_035040_dhea Bv2_035081z383 Bv2_035180_exdm Bv2_035250_xtct Bv2_035461z386 Bv2_035690_efqh Bv2_035760_peaj Bv2_035771z391 Bv2_035860_wrdm Bv2_036090_pqhf Bv2_036160_jdwe Bv2_036230_wjts Bv2_036330_gkdt Bv2_036440_xjzx Bv2_036450_ykuk Bv2_036530_usau Bv2_036740_hhax Bv2_036791z411 Bv2_036930_rjpn Bv2_037080_ecai Bv2_037180_ecra Bv2_037491z443 Bv2_037940_gdfe Bv2_037980_csxr Bv2_038210_idhi
Bv2_038241z480 Bv2_038371z489 Bv2_038551z492 Bv2_039100_tqks Bv2_039171z504 Bv2_039400_pzzu Bv2_039410_kezg Bv2_039581z526 Bv2_039590_osmp Bv2_039720_mzqr Bv2_039950_pcqh Bv2_040450_ogdm Bv2_040730_krzq Bv2_041080_yeyn Bv2_041090_mzen Bv2_041180_yrtn Bv2_041240_ywim Bv2_041840_kcea Bv2_042400_hehd Bv2_043101z587 Bv2_043310_ppkn Bv2_043340_stpe Bv2_043370_spzs Bv2_043400_msgr Bv2_044251z594
Bv2_045410_szkp Bv2_045600_mwhi Bv2_045870_zrjz Bv2_046140_kmmx Bv2_046201z618 Bv2_046471z632 Bv2_046761z641 Bv2_046960_yzfq Bv2_047041z657 Bv2_047110_nmcw Bv2_047320_fqhz Bv2_047330_oytt Bv2_047360_scgp Bv2_047580_ecsz Bv2_047660_oetn Bv2_047670_nidt Bv3_048450_nefc Bv3_048750_mzmn Bv3_049190_uggt Bv3_049310_eccy Bv3_049440_necq Bv3_049640_qmfi Bv3_049680_rihe Bv3_049690_gnef Bv3_049800_hoee
Bv3_049830_nuup Bv3_049900_mmtj Bv3_049920_yjza Bv3_050400_dcck Bv3_050410_owet Bv3_052140_kzes Bv3_052240_xjnk Bv3_052890_jdkp Bv3_052960_posi Bv3_053190_hood Bv3_053510_gqje Bv3_053530_ocrf Bv3_054250_iytt Bv3_054350_kdip Bv3_054900_nows Bv3_055300_jwoy Bv3_055521z704 Bv3_056481z716 Bv3_056910_oacn Bv3_057020_mahi Bv3_057060_jwdn Bv3_057090_jpgy Bv3_057210_exji Bv3_057300_kuup Bv3_058140_sryw
Bv3_058260_fjof Bv3_058520_qcpu Bv3_058610_idek Bv3_058770_xpam Bv3_058840_uoxq Bv3_058890_inpc Bv3_059040_ofzx Bv3_059381z757 Bv3_059640_qduu Bv3_059670_ddmx Bv3_059720_tshd Bv3_059930_rpsg Bv3_060010_amdq Bv3_060290_ario Bv3_060590_rjpm Bv3_060740_mupo Bv3_060930_onfe Bv3_061080_rwaj Bv3_061160_amou Bv3_061560_ehgy Bv3_061570_mqjt Bv3_061671z791 Bv3_061710_eiwy Bv3_061960_nssa Bv3_062230_cnqt
Bv3_063210_gyjq Bv3_064330_gria Bv3_064940_yqmy Bv3_065240_ixjq Bv3_066051z815 Bv3_066320_qypy Bv3_066520_prwt Bv3_066860_jkfp Bv3_067080_znum Bv3_067150_nzaq Bv3_067260_zyey Bv3_067440_yxca Bv3_068171z852 Bv3_068290_fqpc Bv3_068650_fgmk Bv3_068750_ydou Bv3_069081z874 Bv3_069700_audu Bv3_069790_ofec Bv3_069850_woai Bv3_069960_onws Bv3_070191z917 Bv3_070431z926 Bv3_070491z927 Bv3_070640_kywn
Bv4_070850_ydmi Bv4_070950_jkpx Bv4_071270_mqwu Bv4_071490_ewph Bv4_071670_rpwd Bv4_072570_kaxr Bv4_072680_wdri Bv4_073060_pwjt Bv4_073550_dxeu Bv4_073621z945 Bv4_074570_pkiz Bv4_074620_fono Bv4_074720_imyk Bv4_075810_tohr Bv4_076100_jmef Bv4_076550_hmze Bv4_076950_qikh Bv4_077040_zyrf Bv4_077120_grco Bv4_077220_kucj Bv4_077320_fhcp Bv4_077731z959 Bv4_077970_qxuj Bv4_078530_skuh Bv4_078680_huzk
Bv4_079290_khdf Bv4_079410_tjnk Bv4_080560_eogg Bv4_081060_eomp Bv4_081320_zcno Bv4_081861z981 Bv4_081940_ocyp Bv4_081950_zzuf Bv4_082170_ydmw Bv4_082610_eoyt Bv4_083000_yect Bv4_083070_mpza Bv4_083160_sqec Bv4_083850_peoe Bv4_083910_fzau Bv4_084070_iajy Bv4_084101z1015 Bv4_084230_zzyy Bv4_084260_sfdz Bv4_084400_xkyp Bv4_084550_swud Bv4_084560_mykm Bv4_084590_khcr Bv4_084820_ewga Bv4_085050_pkci
Bv4_085170_mxdg Bv4_085651z1063 Bv4_085651z1064 Bv4_085720_dapf Bv4_085770_injk Bv4_085950_eyss Bv4_086190_uwnr Bv4_086200_kxhp Bv4_086270_jpie Bv4_086550_hiqq Bv4_086770_qkik Bv4_086881z1096 Bv4_087070_frts Bv4_087311z1113 Bv4_087661z1121 Bv4_087690_zzum Bv4_087730_sxnd Bv4_089000_gncs Bv4_089830_tnmn Bv4_091520_ohgj Bv4_091830_game Bv4_092630_udno Bv4_092890_ywzc Bv4_093180_nknt Bv4_093380_nuwu
Bv4_093421z1174 Bv4_093580_cxww Bv4_093760_qhwn Bv4_094380_qpmc Bv4_094600_fkfs Bv4_095000_mxjo Bv4_095380_hxxa Bv4_095381z1244 Bv4_095481z1245 Bv4_095711z1249 Bv4_095810_ippo Bv4_095970_gqwc Bv4_096140_udka Bv4_096220_xhhn Bv4_096611z1280 Bv4_096710_fuah Bv4_096740_puhw Bv4_096780_know Bv4_097080_gyhg Bv4_097351z1298 Bv4_097380_fwxh Bv5_097730_kkkw Bv5_097790_hgmw Bv5_098510_dpcc Bv5_098600_hcgi
Bv5_098950_yfjs Bv5_099280_kcth Bv5_099400_ijae Bv5_099590_fqjf Bv5_099770_qkow Bv5_100480_xcnx Bv5_100560_ajpa Bv5_100930_ycpu Bv5_101061z1322 Bv5_101150_qmjs Bv5_101240_qxkn Bv5_101430_rxak Bv5_101460_wkzn Bv5_101561z1327 Bv5_102240_dhjp Bv5_102321z1335 Bv5_103170_nahq Bv5_103360_emgs Bv5_103430_ypqf Bv5_104061z1346 Bv5_104720_oodf Bv5_105220_qoay Bv5_105330_xnyx Bv5_105530_moyp Bv5_105660_pozy
Bv5_105671z1364 Bv5_105810_pzez Bv5_105920_onwd Bv5_106330_ztfo Bv5_107180_nxst Bv5_107190_yjff Bv5_107401z1392 Bv5_107450_jjga Bv5_107461z1394 Bv5_107550_mfas Bv5_107640_ksua Bv5_107650_rtjz Bv5_107960_gjac Bv5_108240_eqtc Bv5_108300_kmpu Bv5_108320_uwng Bv5_108330_nomq Bv5_108800_dgnr Bv5_109400_gjgi Bv5_109480_rspd Bv5_109770_jcfd Bv5_109810_yqog Bv5_109830_ssrr Bv5_110011z1463 Bv5_110191z1476
Bv5_110290_sygo Bv5_110490_uyad Bv5_110620_yqwe Bv5_110660_jxri Bv5_110971z1504 Bv5_111050_rirt Bv5_111300_jjhq Bv5_111541z1534 Bv5_111590_nhnp Bv5_111950_momh Bv5_112150_xxfh Bv5_112200_huhc Bv5_112260_wgxw Bv5_112350_sxak Bv5_112371z1565 Bv5_112381z1566 Bv5_112381z1567 Bv5_112650_hjns Bv5_112880_xjij Bv5_113101z1602 Bv5_113161z1604 Bv5_113620_mtgp Bv5_113710_gmoa Bv5_113740_hnrq Bv5_114041z1615
Bv5_114480_jwho Bv5_114770_nmch Bv5_114811z1627 Bv5_115030_cuzd Bv5_115370_ddwy Bv5_115510_maqe Bv5_115670_jkio Bv5_116050_patw Bv5_116140_oroo Bv5_116320_fnoc Bv5_116480_apqn Bv5_116670_fktp Bv5_116880_kyki Bv5_117010_kroa Bv5_117130_ruyj Bv5_117370_zcej Bv5_117530_sxmu Bv5_117880_fmfe Bv5_118020_mmfg Bv5_118080_nhgi Bv5_118310_wyqi Bv5_118330_uesh Bv5_118660_drgo Bv5_118830_pzfc Bv5_118930_yzhx
Bv5_119100_ajxo Bv5_119720_pdxx Bv5_119790_pora Bv5_119850_gifa Bv5_120290_guss Bv5_120340_ugnh Bv5_120480_xdko Bv5_120510_jpnj Bv5_120660_zkjr Bv5_121130_rdtk Bv5_121210_powq Bv5_121280_hnkw Bv5_121700_jktt Bv5_121980_srcs Bv5_122100_ygdi Bv5_122170_wnyp Bv5_122570_rchn Bv5_122650_dkea Bv5_123050_hxqd Bv5_123101z1670 Bv5_123220_nedw Bv5_123511z1673 Bv5_123660_gtjs Bv5_123720_rnkn Bv5_123941z1683
Bv5_123951z1684 Bv5_123970_qfpc Bv5_124010_njom Bv5_124011z1687 Bv5_124050_iyue Bv5_124170_uuki Bv5_124380_uxsy Bv5_124580_jupc Bv5_124590_entf Bv5_124840_icpz Bv5_125170_psjo Bv5_125230_yenz Bv5_125291z1740 Bv5_125550_idwy Bv5_125551z1747 Bv5_125580_wqfg Bv5_125610_jtzz Bv5_125700_ppzp Bv5_125720_gtoi Bv5_125740_enpz Bv5_125810_qkha Bv5_126171z1758 Bv5_126250_caza Bv5_126390_ujnx Bv5_126391z1770
Bv5_126540_resx Bv5_126921z1785 Bv5_127100_setf Bv6_127270_dipx Bv6_127310_ukmr Bv6_127370_cwir Bv6_128360_mydi Bv6_128630_rztj Bv6_128810_fjft Bv6_129030_incy Bv6_129040_rtkj Bv6_131490_hxfj Bv6_131530_fued Bv6_131590_qtjy Bv6_131791z1807 Bv6_132220_kras Bv6_133900_khqz Bv6_134080_qgyi Bv6_134150_dayw Bv6_134570_cgdx Bv6_134770_pkma Bv6_134970_tqkf Bv6_135230_qifi Bv6_135510_gpuw Bv6_135760_diwe
Bv6_136070_jajm Bv6_136250_zznx Bv6_136390_osyr Bv6_136450_zgik Bv6_136540_wszu Bv6_136600_detz Bv6_136890_dsgd Bv6_137360_oxse Bv6_137370_orup Bv6_137660_fwms Bv6_137850_hhqq Bv6_137910_fhjj Bv6_138051z1846 Bv6_138090_jcer Bv6_138170_rngc Bv6_138341z1850 Bv6_138651z1859 Bv6_138680_diou Bv6_139280_ymtp Bv6_139331z1867 Bv6_139761z1882 Bv6_139861z1887 Bv6_139901z1888 Bv6_140810_tmys Bv6_141110_ycim
Bv6_141131z1915 Bv6_141200_eyza Bv6_141240_phuy Bv6_141300_xgok Bv6_141371z1924 Bv6_141450_hhwj Bv6_141910_xhpa Bv6_142010_npsj Bv6_142400_kncf Bv6_142490_tpyt Bv6_142511z1976 Bv6_142891z1987 Bv6_143120_ztqc Bv6_143361z2009 Bv6_143500_xcmy Bv6_143630_eesw Bv6_143770_yjho Bv6_144200_ujdk Bv6_144280_imwf Bv6_144340_uies Bv6_144341z2058 Bv6_144351z2059 Bv6_144520_ezuw Bv6_144540_zaet Bv6_144550_ktyn
Bv6_144780_xrir Bv6_144860_qitg Bv6_145130_opxd Bv6_145141z2087 Bv6_145390_rsej Bv6_145410_cfkq Bv6_145411z2099 Bv6_145491z2101 Bv6_146150_pdhs Bv6_146831z2140 Bv6_147191z2148 Bv6_147320_njix Bv6_147350_uogt Bv6_147420_rrnh Bv6_147570_jodo Bv6_147610_hxmy Bv6_148160_jeqr Bv6_148180_fwum Bv6_148550_ugge Bv6_148590_xhag Bv6_148770_zssz Bv6_148880_tkgf Bv6_149291z2178 Bv6_150320_csdd Bv6_150750_qhyi
Bv6_150971z2190 Bv6_151330_ydsf Bv6_151351z2194 Bv6_151700_epah Bv6_151730_wcto Bv6_151790_epnc Bv6_152250_jpeo Bv6_152410_cyoe Bv6_152650_wmri Bv6_152761z2198 Bv6_153070_coxk Bv6_153400_ksoe Bv6_153480_ahsh Bv6_153510_wrpo Bv6_153680_xpep Bv6_154000_sfyg Bv6_154240_ycsp Bv6_154320_zzdw Bv6_155040_ryae Bv6_155630_dgxc Bv6_155730_qdpm Bv6_155931z2233 Bv6_156421z2261 Bv7_157420_nccy Bv7_157531z2277
Bv7_157690_hgjw Bv7_157700_hngw Bv7_158160_wmns Bv7_158200_ynof Bv7_158640_xdgs Bv7_158670_nwku Bv7_158681z2278 Bv7_158710_oeez Bv7_159621z2287 Bv7_159820_qmdc Bv7_159870_ekin Bv7_159950_onqi Bv7_160130_ygqf Bv7_160400_atqc Bv7_160780_pxfd Bv7_160980_hyzw Bv7_161000_txii Bv7_161010_ykjm Bv7_161201z2315 Bv7_161410_zzeq Bv7_161470_pdkn Bv7_161590_ncwj Bv7_161740_moqd Bv7_161930_tjcx Bv7_161950_whtf
Bv7_162310_rpec Bv7_162350_hsrq Bv7_162510_qxny Bv7_162680_mfho Bv7_162690_iamz Bv7_163421z2368 Bv7_163440_imnd Bv7_163501z2371 Bv7_163660_qugz Bv7_163881z2386 Bv7_163951z2389 Bv7_164000_fgsn Bv7_164021z2399 Bv7_164050_fwkz Bv7_164340_ymrw Bv7_164380_ipye Bv7_164460_njej Bv7_164500_ktip Bv7_164670_enyn Bv7_164700_dmzc Bv7_164890_itqu Bv7_164911z2448 Bv7_164930_mjzc Bv7_164950_oagk Bv7_164960_ycmn
Bv7_165070_yfgy Bv7_165080_eeif Bv7_165121z2458 Bv7_165180_jxmy Bv7_165420_skdd Bv7_165710_mpxy Bv7_165780_dcxg Bv7_165990_zitp Bv7_166090_ukmq Bv7_166100_gmtn Bv7_166220_cfri Bv7_166700_eojz Bv7_167160_cfkz Bv7_167330_wpyy Bv7_167350_mxyw Bv7_167610_oygh Bv7_167801z2562 Bv7_167891z2564 Bv7_167961z2565 Bv7_168880_agpd Bv7_169201z2580 Bv7_169730_ugpd Bv7_169901z2586 Bv7_170020_cket Bv7_170100_tnms
Bv7_170240_hrnz Bv7_170910_tctt Bv7_171470_wdks Bv7_171970_nchd Bv7_172020_nuoh Bv7_172250_gikr Bv7_172330_zcms Bv7_172620_qeoa Bv7_173320_ntcj Bv7_173610_otwr Bv7_173860_cmin Bv7_173890_zrch Bv7_174640_oqha Bv7_175150_yuax Bv7_175230_wsze Bv7_175540_mdof Bv7_175900_tgyy Bv7_176070_odqk Bv7_176160_wntt Bv7_176730_nrmd Bv7_176821z2609 Bv7_177071z2615 Bv7_177280_cxjf Bv7_177301z2621 Bv7_177381z2627
Bv7_177900_udmo Bv7_178370_zkfo Bv7_178550_peho Bv7_178571z2650 Bv7_178620_cssn Bv7_178840_cuuc Bv7_179040_npnx Bv7_179630_xghz Bv7_179650_xmrk Bv7_179730_pddx Bv7_179931z2671 Bv7_180020_dtgp Bv7_180410_dcpf Bv7_180490_qzij Bv7_180581z2694 Bv7_180660_uadm Bv7_180680_krdf Bv7_180740_skhs Bv7_180810_wcdf Bv7_180820_auit Bv8_181300_qykq Bv8_182040_csfp Bv8_182500_wogs Bv8_182730_xryi Bv8_182841z2706
Bv8_182870_ueus Bv8_182990_afqo Bv8_183280_nddm Bv8_183410_mkra Bv8_183640_szyh Bv8_183860_mxzz Bv8_183910_sjpm Bv8_184020_pfso Bv8_184230_jmho Bv8_184280_guso Bv8_184590_iutu Bv8_184840_snsh Bv8_185030_xhua Bv8_185240_zzoj Bv8_185350_coot Bv8_185360_aafo Bv8_185481z2731 Bv8_185600_pnuk Bv8_185620_yfhe Bv8_185901z2736 Bv8_185951z2737 Bv8_186210_hitf Bv8_186230_yksg Bv8_186350_ingd Bv8_186820_khtm
Bv8_186830_radx Bv8_187330_jdtu Bv8_187431z2776 Bv8_187440_uxas Bv8_187730_irsf Bv8_187740_rraa Bv8_187941z2806 Bv8_187971z2808 Bv8_188330_dgxr Bv8_188441z2837 Bv8_188490_iywu Bv8_188610_mfze Bv8_188880_jrjh Bv8_189160_jhqh Bv8_189660_pqak Bv8_189691z2881 Bv8_189720_opmr Bv8_189850_xiwp Bv8_189970_nroh Bv8_190070_kyei Bv8_190180_ktgn Bv8_190490_cgqx Bv8_190910_kdwr Bv8_191160_aguf Bv8_191390_hcgd
Bv8_191420_wixg Bv8_191471z2914 Bv8_191480_yepp Bv8_191490_frfj Bv8_191940_isxe Bv8_192720_efum Bv8_192781z2923 Bv8_192930_jdmz Bv8_193490_muhf Bv8_193701z2930 Bv8_194090_xdfh Bv8_194290_cqmc Bv8_195240_dpnt Bv8_195320_kxjp Bv8_195350_qjaj Bv8_195690_yyua Bv8_195850_giqy Bv8_196250_rxmu Bv8_196410_ikia Bv8_196481z2939 Bv8_196540_tgwd Bv8_197320_jsud Bv8_197510_qaid Bv8_197690_cgew Bv8_197920_ekmt
Bv8_197961z2942 Bv8_198040_icon Bv8_198530_exqd Bv8_199270_qpxd Bv8_199330_mtrr Bv8_199420_cywd Bv8_200060_ohoa Bv8_200260_ooud Bv8_200270_rdid Bv8_200280_auzi Bv8_200511z2957 Bv8_200571z2958 Bv8_200571z2959 Bv8_200731z2965 Bv8_201040_cifq Bv8_201130_imok Bv8_201200_fgfn Bv8_201580_ruit Bv8_201701z2998 Bv8_201730_udir Bv8_201770_ekdo Bv8_201880_wqtc Bv8_201890_jwdi Bv8_202050_zetn Bv8_202090_scii
Bv9_202400_zncf Bv9_202611z3015 Bv9_203020_ncgt Bv9_203140_wsin Bv9_203240_qoku Bv9_203280_fsme Bv9_203580_wysd Bv9_203780_cfeg Bv9_203820_etre Bv9_203860_ewyw Bv9_203880_onde Bv9_203920_xdop Bv9_204020_mzyp Bv9_204070_fkcm Bv9_204660_sksi Bv9_205001z3042 Bv9_205080_mneh Bv9_205260_hgen Bv9_205360_tfyf Bv9_205361z3056 Bv9_205400_xmef Bv9_205570_xpky Bv9_206270_fnhk Bv9_206630_hiiy Bv9_207011z3086
Bv9_207211z3097 Bv9_207290_ycqo Bv9_207440_zupq Bv9_207460_eezu Bv9_207710_demp Bv9_207891z3133 Bv9_207911z3137 Bv9_207920_sseh Bv9_208030_rhry Bv9_208100_jgpz Bv9_208161z3144 Bv9_208181z3145 Bv9_208220_dkcc Bv9_208610_qxzi Bv9_208661z3172 Bv9_208850_yrcj Bv9_209040_yxox Bv9_209091z3185 Bv9_209151z3191 Bv9_209550_dzrm Bv9_209951z3213 Bv9_210190_ssfk Bv9_210240_ukhp Bv9_210331z3231 Bv9_210351z3235
Bv9_210591z3243 Bv9_210670_faih Bv9_210680_rscm Bv9_210850_jrhz Bv9_210910_xtfd Bv9_211900_jyxe Bv9_212220_dtfy Bv9_212231z3271 Bv9_212270_wrmo Bv9_212421z3278 Bv9_212421z3279 Bv9_212450_ddiq Bv9_212710_qsjg Bv9_212900_yrsd Bv9_213290_wgto Bv9_213480_misn Bv9_213520_ucra Bv9_213760_tmsz Bv9_213780_dswk Bv9_214121z3300 Bv9_214190_coof Bv9_214380_ywey Bv9_214610_hjca Bv9_214630_fnpa Bv9_215180_nrnk
Bv9_215260_gddg Bv9_215330_jixx Bv9_215661z3309 Bv9_216080_huct Bv9_216510_zaxc Bv9_216800_otpg Bv9_216980_zssi Bv9_217130_fijd Bv9_217180_fmkp Bv9_217200_yktd Bv9_217480_nskz Bv9_217680_syyg Bv9_217940_kxya Bv9_217941z3317 Bv9_217950_noqj Bv9_218690_gxcy Bv9_218760_gagr Bv9_218980_qdaa Bv9_219340_soxd Bv9_219360_ignx Bv9_219390_qgqq Bv9_219490_tgrx Bv9_219920_aoqn Bv9_220060_jpzi Bv9_220650_jyxf
Bv9_220730_ohkq Bv9_221971z3331 Bv9_222120_knuk Bv9_222250_wzkw Bv9_222780_yeks Bv9_223150_tefe Bv9_223550_phou Bv9_223560_uxqt Bv9_223790_wrxz Bv9_224100_csrt Bv9_224320_jxnd Bv9_224601z3341 Bv9_224780_opmj Bv9_225110_fqqy Bv9_225491z3366 Bv9_225721z3370 Bv9_225740_ygoq Bv9_225801z3373 Bv9_226121z3387 Bv_000290_atrm Bv_000471z5 Bv_000510_ffys Bv_000581z14 Bv_000920_iiet Bv_000970_qgyj
Bv_001401z35 Bv_001540_qopd Bv_001690_zgyt Bv_001800_qtmh Bv_001921z60 Bv_002061z65 Bv_002110_zisn Bv_002140_gwip Bv_002320_jzqw Bv_002411z72 Bv_002501z83 Bv_002740_jipx Bv_002750_jnue Bv_002801z92 Bv_002921z97 Bv_003460_phqp Bv_003560_weyi Bv_003760_dhde Bv_003850_chzu Bv_004210_wrmp Bv_004350_hhxi Bv_004560_rcsg Bv_005160_kgnt Bv_005491z165 Bv_005511z168
Bv_005520_ekpg Bv_005891z181 Bv_006430_fshk Bv_006450_cyhp Bv_006470_zxwi Bv_006660_jkai Bv_006690_odwx Bv_006720_ehqo Bv_006891z213 Bv_007070_ohox Bv_007420_yjcd Bv_007691z243 Bv_007860_otox Bv_008120_rqgn Bv_008141z251 Bv_008331z258 Bv_008350_uuss Bv_008370_faie Bv_008590_puhr Bv_008650_oxxg Bv_009340_rcxi Bv_009350_ffzn Bv_009380_kdpp Bv_009760_cjhc Bv_009831z301
Bv_010250_ukgh Bv_010330_fjax Bv_010360_nhmu Bv_010370_ceen Bv_010670_psas Bv_010741z332 Bv_010811z338 Bv_011080_rgnn Bv_011520_xigp Bv_011791z362 Bv_011850_mdjy Bv_011890_ujow Bv_012340_aumf Bv_012610_zjxh Bv_012730_snaz Bv_012770_qurk Bv_013100_mxwo Bv_013490_psrc Bv_013560_puaq Bv_013571z426 Bv_013751z429 Bv_014040_eyko Bv_014041z452 Bv_014100_jike Bv_014241z462
